Protein pupylation in Mycobacterium attenuatum

Class: Protein modification. Proteins placed by automatic annotation (unreviewed entries).

Other members. Genes: pafA (LAUMK136_03159, A0A498Q493)
